A KEGG organism pathway
Organism: Carassius gibelio (silver crucian carp) (Eukaryotes > Animals > Fishes > Cypriniformes)
Derived from the reference map by orthology, which does not show that the pathway is active here.

Genes:
* 127965603: 1-phosphatidylinositol 3-phosphate 5-kinase-like isoform X1 [K00921; EC 2.7.1.150]
* 128019917: 1-phosphatidylinositol 3-phosphate 5-kinase-like isoform X1 [K00921; EC 2.7.1.150]
* lipf (127969326): lysosomal acid lipase/cholesteryl ester hydrolase [K01052; EC 3.1.1.13]
* 128025119: lysosomal acid lipase/cholesteryl ester hydrolase [K01052; EC 3.1.1.13]
* 127935681: palmitoyl-protein thioesterase 1-like [K01074; EC 3.1.2.22]
* ppt2a.2 (127952793): lysosomal thioesterase PPT2-A-like [K01074; EC 3.1.2.22]
* 127978742: palmitoyl-protein thioesterase 1-like [K01074; EC 3.1.2.22]
* ppt2b (127979217): lysosomal thioesterase PPT2 [K01074; EC 3.1.2.22]
* galns (127962658): N-acetylgalactosamine-6-sulfatase [K01132; EC 3.1.6.4]
* 127934008: arylsulfatase A-like [K01134; EC 3.1.6.8]
* 127977802: arylsulfatase A-like [K01134; EC 3.1.6.8]
* arsb (127942095): arylsulfatase B [K01135; EC 3.1.6.12]
* ids (127971111): iduronate 2-sulfatase [K01136; EC 3.1.6.13]
* gnsa (127956407): N-acetylglucosamine-6-sulfatase [K01137; EC 3.1.6.14]
* gnsb (127966577): glucosamine (N-acetyl)-6-sulfatase (Sanfilippo disease IIID), b [K01137; EC 3.1.6.14]
* 127978334: N-acetylglucosamine-6-sulfatase-like isoform X1 [K01137; EC 3.1.6.14]
* 128020787: N-acetylglucosamine-6-sulfatase-like [K01137; EC 3.1.6.14]
* dnase2b (127968284): deoxyribonuclease-2-beta isoform X1 [K01158; EC 3.1.22.1]
* 127935517: sialidase-1-like [K01186; EC 3.2.1.18]
* 127935518: sialidase-1-like [K01186; EC 3.2.1.18]
* 127935839: sialidase-1-like [K01186; EC 3.2.1.18]
* 127978996: sialidase-1-like [K01186; EC 3.2.1.18]
* 127978997: sialidase-1-like isoform X1 [K01186; EC 3.2.1.18]
* gla (127971961): alpha-galactosidase A [K01189; EC 3.2.1.22]
* 128027729: alpha-galactosidase A-like [K01189; EC 3.2.1.22]
* manba (127969739): beta-mannosidase [K01192; EC 3.2.1.25]
* gusb (127958053): beta-glucuronidase [K01195; EC 3.2.1.31]
* 128014904: beta-glucuronidase [K01195; EC 3.2.1.31]
* hyal2b (127943020): hyaluronidase-2 isoform X1 [K01197; EC 3.2.1.35]
* 127946796: hyaluronidase-4-like [K01197; EC 3.2.1.35]
* 127946799: hyaluronidase-like [K01197; EC 3.2.1.35]
* 127959001: hyaluronidase-2-like [K01197; EC 3.2.1.35]
* hyal3 (127964039): hyaluronidase-3 [K01197; EC 3.2.1.35]
* 127964056: hyaluronidase-1-like [K01197; EC 3.2.1.35]
* 127988328: hyaluronidase-2-like [K01197; EC 3.2.1.35]
* hyal4 (128013904): hyaluronidase-4 [K01197; EC 3.2.1.35]
* spam1 (128014478): hyaluronidase PH-20 isoform X1 [K01197; EC 3.2.1.35]
* hyal6 (128014557): LOW QUALITY PROTEIN: hyaluronoglucosaminidase 6 [K01197; EC 3.2.1.35]
* 128015997: hyaluronidase-2-like [K01197; EC 3.2.1.35]
* hyal1 (128015998): hyaluronidase-1 [K01197; EC 3.2.1.35]
* 128018582: hyaluronidase-1-like isoform X1 [K01197; EC 3.2.1.35]
* 128018590: hyaluronidase-1-like [K01197; EC 3.2.1.35]
* gba1 (127975518): lysosomal acid glucosylceramidase [K01201; EC 3.2.1.45]
* galcb (127976364): galactocerebrosidase [K01202; EC 3.2.1.46]
* galca (127983797): galactocerebrosidase [K01202; EC 3.2.1.46]
* 127956248: alpha-N-acetylgalactosaminidase-like [K01204; EC 3.2.1.49]
* 127979701: alpha-N-acetylgalactosaminidase-like [K01204; EC 3.2.1.49]
* 128028905: alpha-N-acetylgalactosaminidase-like [K01204; EC 3.2.1.49]
* naglu (128013239): alpha-N-acetylglucosaminidase [K01205; EC 3.2.1.50]
* 127935724: tissue alpha-L-fucosidase-like [K01206; EC 3.2.1.51]
* 127978820: tissue alpha-L-fucosidase-like isoform X1 [K01206; EC 3.2.1.51]
* fuca2 (128031804): plasma alpha-L-fucosidase [K01206; EC 3.2.1.51]
* idua (127957892): alpha-L-iduronidase [K01217; EC 3.2.1.76]
* 127972975: dipeptidyl peptidase 1-like [K01275; EC 3.4.14.1]
* ctsc (128029070): dipeptidyl peptidase 1 [K01275; EC 3.4.14.1]
* 127933198: tripeptidyl-peptidase 1 isoform X1 [K01279; EC 3.4.14.9]
* 127976753: tripeptidyl-peptidase 1-like [K01279; EC 3.4.14.9]
* 127933310: cathepsin B-like [K01363; EC 3.4.22.1]
* ctsbb (127938601): cathepsin Bb isoform X1 [K01363; EC 3.4.22.1]
* 127975912: cathepsin B-like [K01363; EC 3.4.22.1]
* 127933621: procathepsin L-like [K01365; EC 3.4.22.15]
* 127942414: procathepsin L-like [K01365; EC 3.4.22.15]
* 127957482: procathepsin L-like [K01365; EC 3.4.22.15]
* ctsla (127957688): cathepsin La isoform X1 [K01365; EC 3.4.22.15]
* 127976385: procathepsin L-like [K01365; EC 3.4.22.15]
* 127976386: procathepsin L-like isoform X1 [K01365; EC 3.4.22.15]
* 127988013: procathepsin L-like [K01365; EC 3.4.22.15]
* 127999988: procathepsin L-like [K01365; EC 3.4.22.15]
* 128011269: procathepsin L-like isoform X1 [K01365; EC 3.4.22.15]
* ctss1 (127935130): cathepsin S, ortholog 1 [K01368; EC 3.4.22.27]
* 127975150: cathepsin S-like isoform X1 [K01368; EC 3.4.22.27]
* 127975152: cathepsin S-like [K01368; EC 3.4.22.27]
* 127975153: cathepsin S-like isoform X1 [K01368; EC 3.4.22.27]
* 127975154: cathepsin S-like [K01368; EC 3.4.22.27]
* 127975155: cathepsin S-like [K01368; EC 3.4.22.27]
* 127978622: procathepsin L-like [K01368; EC 3.4.22.27]
* 128030611: cathepsin S-like [K01368; EC 3.4.22.27]
* 128030613: cathepsin S-like [K01368; EC 3.4.22.27]
* 128018107: legumain-like [K01369; EC 3.4.22.34]
* ctsk (127975145): cathepsin K [K01371; EC 3.4.22.38]
* 128030028: cathepsin K-like [K01371; EC 3.4.22.38]
* 127934722: cathepsin D-like [K01379; EC 3.4.23.5]
* 127945842: cathepsin D-like [K01379; EC 3.4.23.5]
* 127951850: cathepsin D-like [K01379; EC 3.4.23.5]
* 127977491: cathepsin D [K01379; EC 3.4.23.5]
* nots (127956167): cathepsin E [K01382; EC 3.4.23.34]
* zgc:153169 (127970378): N(4)-(Beta-N-acetylglucosaminyl)-L-asparaginase [K01444; EC 3.5.1.26]
* aga (127971929): N(4)-(beta-N-acetylglucosaminyl)-L-asparaginase [K01444; EC 3.5.1.26]
* sgsh (127943238): N-sulphoglucosamine sulphohydrolase [K01565; EC 3.10.1.1]
* 127950813: V-type H+-transporting ATPase subunit H [K02144]
* 128030018: V-type H+-transporting ATPase subunit H [K02144]
* 127946448: V-type H+-transporting ATPase subunit A [K02145; EC 7.1.2.2]
* atp6v1aa (127957486): V-type H+-transporting ATPase subunit A [K02145; EC 7.1.2.2]
* 128011280: V-type H+-transporting ATPase subunit A [K02145; EC 7.1.2.2]
* 128013365: V-type H+-transporting ATPase subunit A [K02145; EC 7.1.2.2]
* 127962492: V-type H+-transporting ATPase subunit d [K02146]
* 128016873: V-type H+-transporting ATPase subunit d [K02146]
* 127966342: V-type proton ATPase subunit B, brain isoform-like [K02147]
* 127976212: V-type proton ATPase subunit B, brain isoform-like [K02147]
* 128021320: V-type proton ATPase subunit B, brain isoform [K02147]
* 128031659: V-type proton ATPase subunit B, brain isoform-like [K02147]
* 127935883: V-type H+-transporting ATPase subunit C [K02148]
* 127975346: V-type H+-transporting ATPase subunit C [K02148]
* atp6v1c2 (127975985): V-type H+-transporting ATPase subunit C [K02148]
* atp6v1c1b (127978556): V-type H+-transporting ATPase subunit C [K02148]
* 128030315: V-type H+-transporting ATPase subunit C [K02148]
* 128031388: V-type H+-transporting ATPase subunit C [K02148]
* 127938045: V-type H+-transporting ATPase subunit D [K02149]
* atp6v1d (127984216): V-type H+-transporting ATPase subunit D [K02149]
* 127946810: V-type H+-transporting ATPase subunit E [K02150]
* atp6v1e1b (127956785): V-type H+-transporting ATPase subunit E [K02150]
* 127978081: V-type H+-transporting ATPase subunit E [K02150]
* 128013941: V-type H+-transporting ATPase subunit E [K02150]
* 127956662: V-type H+-transporting ATPase subunit F [K02151]
* 127974257: V-type H+-transporting ATPase subunit F [K02151]
* atp6v1g1 (127958593): V-type H+-transporting ATPase subunit G [K02152]
* 127994394: V-type H+-transporting ATPase subunit G [K02152]
* 127943038: V-type H+-transporting ATPase subunit e [K02153]
* 127971140: V-type H+-transporting ATPase subunit e [K02153]
* atp6v0e2 (127988446): V-type H+-transporting ATPase subunit e [K02153]
* 128027626: V-type H+-transporting ATPase subunit e [K02153]
* atp6v0a1b (127946127): V-type proton ATPase 116 kDa subunit a isoform X1 [K02154]
* si:ch73-173p19.2 (127946560): V-type proton ATPase 116 kDa subunit a 1 [K02154]
* 127948193: V-type proton ATPase 116 kDa subunit a 1-like isoform X1 [K02154]
* tcirg1a (127949708): V-type proton ATPase 116 kDa subunit a 3 isoform X1 [K02154]
* 127953222: V-type proton ATPase 116 kDa subunit a 1-like isoform X1 [K02154]
* atp6v0a2b (127957474): V-type proton ATPase 116 kDa subunit a [K02154]
* atp6v0a2a (127965876): V-type proton ATPase 116 kDa subunit a 2 isoform X1 [K02154]
* 128011179: V-type proton ATPase 116 kDa subunit a 2-like isoform X1 [K02154]
* 128021379: V-type proton ATPase 116 kDa subunit a 2-like isoform X1 [K02154]
* tcirg1b (128026934): T cell immune regulator 1, ATPase H+ transporting V0 subunit a3b [K02154]
* 127945857: V-type H+-transporting ATPase 16kDa proteolipid subunit [K02155]
* 127947717: V-type H+-transporting ATPase 16kDa proteolipid subunit [K02155]
* 127953605: V-type H+-transporting ATPase 16kDa proteolipid subunit [K02155]
* 128013556: V-type H+-transporting ATPase 16kDa proteolipid subunit [K02155]
* 127951107: V-type H+-transporting ATPase 21kDa proteolipid subunit [K03661]
* 128030797: V-type H+-transporting ATPase 21kDa proteolipid subunit [K03661]
* 127939188: V-type H+-transporting ATPase S1 subunit [K03662]
* atp6ap1b (128012087): V-type H+-transporting ATPase S1 subunit [K03662]
* 128026345: ragulator complex protein LAMTOR3 [K04370]
* 127948765: clathrin light chain A-like isoform X1 [K04644]
* 127975427: clathrin light chain A-like isoform X1 [K04644]
* cltcl1 (127963486): clathrin heavy chain 1 isoform X1 [K04646]
* 127966913: clathrin heavy chain 1-like isoform X1 [K04646]
* 127972160: clathrin heavy chain 1 isoform X1 [K04646]
* 128021139: clathrin heavy chain 1-like [K04646]
* cltcb (128029317): clathrin, heavy chain b (Hc) isoform X1 [K04646]
* 127942032: mucolipin 1 [K04992]
* mcoln1a (127948633): mucolipin 1 [K04992]
* mcoln1b (127952531): mucolipin 1 [K04992]
* 128018819: mucolipin 1 [K04992]
* mcoln3a (127950582): mucolipin 3 [K04994]
* mcoln3b (128011062): mucolipin 3 [K04994]
* 127943430: H(+)/Cl(-) exchange transporter 7-like [K05016]
* 127948684: H(+)/Cl(-) exchange transporter 7-like [K05016]
* clcn7 (127953578): H(+)/Cl(-) exchange transporter 7 [K05016]
* 127949721: toll-like receptor 3 [K05401]
* tlr3 (127965921): toll-like receptor 3 [K05401]
* 127964769: toll-like receptor 7 [K05404]
* 128020230: toll-like receptor 7 [K05404]
* abca2 (127957461): ATP-binding cassette sub-family A member 2 isoform X1 [K05642]
* 128010826: ATP-binding cassette sub-family A member 2-like isoform X1 [K05642]
* 127969356: cholesterol transporter ABCA5-like isoform X1 [K05648]
* abca5 (128025474): ATP-binding cassette sub-family A member 5 [K05648]
* 127958859: ABC-type oligopeptide transporter ABCB9-like [K05656]
* 127946833: phospholipase A2 group XV-like isoform X1 [K06129; EC 3.1.1.5]
* pla2g15 (128013875): group XV phospholipase A2 [K06129; EC 3.1.1.5]
* 127945144: CD63 antigen-like [K06497]
* cd63 (128011867): CD63 antigen [K06497]
* 127948903: lysosome-associated membrane glycoprotein 1-like [K06528]
* lamp1a (127955257): lysosome-associated membrane glycoprotein 1a [K06528]
* 127965563: lysosome-associated membrane glycoprotein 1-like [K06528]
* 128019973: lysosome-associated membrane glycoprotein 1-like [K06528]
* 127943326: lysosome-associated membrane glycoprotein 3-like [K06562]
* 127938055: cation-independent mannose-6-phosphate receptor-like [K06564]
* igf2r (127983818): cation-independent mannose-6-phosphate receptor [K06564]
* mtor (128018181): serine/threonine-protein kinase mTOR [K07203; EC 2.7.11.1]
* 128015100: regulatory associated protein of mTOR [K07204]
* 127962858: ras-related protein rab7-like [K07897; EC 3.6.5.2]
* 127966878: ras-related protein rab7-like [K07897; EC 3.6.5.2]
* 127968014: ras-related protein rab7-like [K07897; EC 3.6.5.2]
* si:dkey-13a21.4 (127968025): ras-related protein Rab-7a isoform X1 [K07897; EC 3.6.5.2]
* 127987758: ras-related protein rab7-like [K07897; EC 3.6.5.2]
* 128018266: ras-related protein rab7-like isoform X1 [K07897; EC 3.6.5.2]
* zgc:100918 (128020731): ras-related protein rab7-like [K07897; EC 3.6.5.2]
* 128022436: ras-related protein rab7 [K07897; EC 3.6.5.2]
* 127968547: ADP-ribosylation factor-like protein 8B [K07955]
* slc2a6 (127964263): solute carrier family 2, facilitated glucose transporter member 6 [K08144]
* 127966843: vesicle-associated membrane protein 8-like [K08512]
* vamp7 (127971484): vesicle-associated membrane protein 7 [K08515]
* 127963594: transcription factor E3-like isoform X1 [K09105]
* tfe3b (127968263): transcription factor E3b isoform X1 [K09105]
* 128018962: transcription factor E3-like isoform X1 [K09105]
* 128022301: transcription factor E3-like [K09105]
* 127945089: microphthalmia-associated transcription factor-like isoform X1 [K09455]
* mitfa (127960181): melanocyte inducing transcription factor a [K09455]
* 128011689: microphthalmia-associated transcription factor-like isoform X1 [K09455]
* 128015155: microphthalmia-associated transcription factor-like isoform X1 [K09455]
* 127975253: cation-dependent mannose-6-phosphate receptor-like [K10089]
* 128031104: cation-dependent mannose-6-phosphate receptor-like [K10089]
* tlr9 (127963143): toll-like receptor 9 [K10161]
* 127964770: toll-like receptor 8 [K10170]
* tlr8b (127966052): toll-like receptor 8b [K10170]
* 128020231: toll-like receptor 8 [K10170]
* hgsnat (127949352): heparan-alpha-glucosaminide N-acetyltransferase isoform X1 [K10532; EC 2.3.1.78]
* 127970045: heparan-alpha-glucosaminide N-acetyltransferase-like [K10532; EC 2.3.1.78]
* si:dkey-192p21.6 (127970747): heparan-alpha-glucosaminide N-acetyltransferase isoform X1 [K10532; EC 2.3.1.78]
* telo2 (128013166): telomere length regulation protein TEL2 homolog [K11137]
* 127949726: AP-2 complex subunit alpha-2-like isoform X1 [K11824]
* ap2a1 (127952370): AP-2 complex subunit alpha-2 isoform X1 [K11824]
* 127957774: AP-2 complex subunit beta-1 [K11825]
* 127934399: AP-2 complex subunit mu-B-like [K11826]
* 128028786: AP-2 complex subunit sigma [K11827]
* 127935680: sialin-like isoform X1 [K12301]
* 127970379: sialin-like [K12301]
* 127978741: sialin-like [K12301]
* 128026179: sialin-like [K12301]
* entpd4 (127962841): ectonucleoside triphosphate diphosphohydrolase 4 [K12305; EC 3.6.1.6]
* 128018235: ectonucleoside triphosphate diphosphohydrolase 4 [K12305; EC 3.6.1.6]
* 127969009: major facilitator superfamily domain-containing protein 8-like isoform X1 [K12307]
* mfsd8l1 (127987000): major facilitator superfamily domain-containing protein 8 [K12307]
* 128025234: major facilitator superfamily domain-containing protein 8 isoform X1 [K12307]
* mfsd8l2 (128025861): major facilitator superfamily domain-containing protein 8 [K12307]
* glb1 (128020540): beta-galactosidase [K12309; EC 3.2.1.23]
* ctbs (128022637): di-N-acetylchitobiase [K12310; EC 3.2.1.-]
* man2b1 (128022201): lysosomal alpha-mannosidase [K12311; EC 3.2.1.24]
* 127949127: lysosomal alpha-glucosidase-like [K12316; EC 3.2.1.20]
* gaa (127952650): lysosomal alpha-glucosidase isoform X1 [K12316; EC 3.2.1.20]
* 127983861: lysosomal alpha-glucosidase-like [K12316; EC 3.2.1.20]
* asah1b (127948605): acid ceramidase [K12348; EC 3.5.1.23]
* 127968705: acid ceramidase-like [K12348; EC 3.5.1.23]
* asah1a (127971973): N-acylsphingosine amidohydrolase (acid ceramidase) 1a [K12348; EC 3.5.1.23]
* 128026988: acid ceramidase-like [K12348; EC 3.5.1.23]
* smpd1 (127966622): sphingomyelin phosphodiesterase [K12350; EC 3.1.4.12]
* 128021204: sphingomyelin phosphodiesterase-like [K12350; EC 3.1.4.12]
* 127947500: beta-hexosaminidase subunit alpha-like [K12373; EC 3.2.1.52]
* 127957931: beta-hexosaminidase subunit beta-like isoform X1 [K12373; EC 3.2.1.52]
* 128005939: beta-hexosaminidase subunit beta-like [K12373; EC 3.2.1.52]
* 128013728: beta-hexosaminidase subunit alpha-like isoform X1 [K12373; EC 3.2.1.52]
* psap (127970370): prosaposin [K12382]
* 128026518: prosaposin-like [K12382]
* gm2a (127971684): ganglioside GM2 activator [K12383]
* npc1 (127951005): NPC intracellular cholesterol transporter 1 [K12385]
* ctns (127968132): cystinosin [K12386]
* 128022547: cystinosin-like [K12386]
* 128022139: sortilin-like [K12388]
* cln3 (127953230): battenin [K12389]
* cln5 (127965017): ceroid-lipofuscinosis neuronal protein 5 [K12390]
* 127933405: AP-1 complex subunit gamma-1-like [K12391]
* 127950570: AP-1 complex subunit gamma-1-like [K12391]
* 128016479: AP-1 complex subunit gamma-1-like [K12391]
* 128011966: AP-1 complex subunit sigma-2-like isoform X1 [K12394]
* 128017071: AP-1 complex subunit sigma-1A [K12394]
* 127935237: AP-1 complex subunit sigma-3-like [K12395]
* 127951600: AP-1 complex subunit sigma-3-like isoform X1 [K12395]
* ap3s2 (127946664): AP-3 complex subunit sigma-2 [K12399]
* 127963727: AP-3 complex subunit sigma-1 isoform X1 [K12399]
* 128011533: AP-4 complex subunit beta-1-like [K12401]
* ap4m1 (127966015): AP-4 complex subunit mu-1 [K12402]
* ap4s1 (127976404): AP-4 complex subunit sigma-1 [K12403]
* ctsa (127959378): lysosomal protective protein isoform X1 [K13289; EC 3.4.16.5]
* 127962648: lysosomal protective protein-like [K13289; EC 3.4.16.5]
* si:ch211-122f10.4 (128017744): cathepsin A-like [K13289; EC 3.4.16.5]
* 127976117: NPC intracellular cholesterol transporter 2-like [K13443]
* 128031574: NPC intracellular cholesterol transporter 2-like [K13443]
* 127961994: two pore calcium channel protein 2 [K14077]
* 128016535: two pore calcium channel protein 2 [K14077]
* 127971681: proton-coupled amino acid transporter 1-like isoform X1 [K14209]
* 128027335: proton-coupled amino acid transporter 1-like [K14209]
* 128029465: proton-coupled amino acid transporter 4-like [K14209]
* 127959143: tartrate-resistant acid phosphatase type 5-like isoform X1 [K14379; EC 3.1.3.2]
* acp5b (128013236): tartrate-resistant acid phosphatase type 5b [K14379; EC 3.1.3.2]
* acp5a (128016135): tartrate-resistant acid phosphatase type 5a [K14379; EC 3.1.3.2]
* acp2 (127961532): lysosomal acid phosphatase [K14410; EC 3.1.3.2]
* 128016800: lysosomal acid phosphatase-like [K14410; EC 3.1.3.2]
* 127963257: solute carrier family 15 member 4-like [K14638]
* 128018398: solute carrier family 15 member 4-like [K14638]
* slc38a9 (127965977): sodium-coupled neutral amino acid transporter 9 [K14995]
* 128021550: sodium-coupled neutral amino acid transporter 9 isoform X1 [K14995]
* 127962472: equilibrative nucleoside transporter 2-like isoform X1 [K15014]
* 127968348: equilibrative nucleoside transporter 1-like isoform X1 [K15014]
* slc29a1a (127970344): equilibrative nucleoside transporter 1a isoform X1 [K15014]
* 127970463: equilibrative nucleoside transporter 3-like [K15014]
* slc29a2 (127986208): equilibrative nucleoside transporter 2 [K15014]
* 128016418: equilibrative nucleoside transporter 2 isoform X1 [K15014]
* 128021982: equilibrative nucleoside transporter 1-like [K15014]
* 128025809: equilibrative nucleoside transporter 1-like [K15014]
* 128026519: equilibrative nucleoside transporter 3-like [K15014]
* 127968030: transcription factor EB-like isoform X1 [K15590]
* 128022374: transcription factor EB-like isoform X1 [K15590]
* rraga (127971454): Ras-related GTP-binding protein A/B [K16185]
* 127975778: ras-related GTP-binding protein D-like [K16186]
* rragcb (127979645): ras-related GTP binding Cb [K16186]
* bloc1s2 (127938051): biogenesis of lysosome-related organelles complex 1 subunit 2 [K16750]
* 127983912: biogenesis of lysosome-related organelles complex 1 subunit 2-like [K16750]
* tpcn1 (127957543): two pore calcium channel protein 1 [K16896]
* 128011545: two pore calcium channel protein 1 [K16896]
* 127968385: AP-5 complex subunit beta-1-like [K19022]
* 128022082: AP-5 complex subunit beta-1-like [K19022]
* 128031333: AP-5 complex subunit mu-1-like [K19023]
* 127970392: AP-5 complex subunit sigma-1-like [K19024]
* 128026372: AP-5 complex subunit sigma-1-like [K19024]
* 127952092: AP-5 complex subunit zeta-1-like isoform X1 [K19025]
* 127953197: AP-5 complex subunit zeta-1-like isoform X1 [K19025]
* spg11 (128014017): spatacsin isoform X1 [K19026]
* 127970101: zinc finger FYVE domain-containing protein 26-like isoform X1 [K19027]
* 128026090: zinc finger FYVE domain-containing protein 26-like [K19027]
* si:dkeyp-75b4.8 (127949734): lipopolysaccharide-induced tumor necrosis factor-alpha factor [K19363]
* 127951991: lipopolysaccharide-induced tumor necrosis factor-alpha factor homolog isoform X1 [K19363]
* litaf (127953842): lipopolysaccharide-induced tumor necrosis factor-alpha factor [K19363]
* 127955935: lipopolysaccharide-induced tumor necrosis factor-alpha factor homolog [K19363]
* 128019868: lipopolysaccharide-induced tumor necrosis factor-alpha factor homolog [K19363]
* osbpl1a (127942683): oxysterol-binding protein-related protein 1 isoform X1 [K20174]
* 127944971: oxysterol-binding protein-related protein 2-like [K20174]
* 128011853: oxysterol-binding protein-related protein 2-like [K20174]
* vps16 (127960115): vacuolar protein sorting-associated protein 16 [K20180]
* vps18 (127938654): vacuolar protein sorting-associated protein 18 [K20181]
* 128013150: vacuolar protein sorting-associated protein 41 homolog [K20184]
* 127942963: biogenesis of lysosome-related organelles complex 1 subunit 1-like [K20185]
* bloc1s5 (128013500): biogenesis of lysosome-related organelles complex 1 subunit 5 [K20187]
* 127979136: dysbindin-like isoform X1 [K20189]
* si:dkeyp-97e7.9 (127968501): DEP domain-containing mTOR-interacting protein [K20402]
* deptor (127975077): DEP domain-containing mTOR-interacting protein [K20402]
* 128030905: DEP domain-containing mTOR-interacting protein [K20402]
* 128011923: TELO2-interacting protein 1 homolog [K20403]
* 127946708: oxysterol-binding protein-related protein 5-like [K20464]
* 128014454: oxysterol-binding protein-related protein 5-like [K20464]
* 128014300: BLOC-1-related complex subunit 5-like [K20819]
* slc11a2 (127968187): natural resistance-associated macrophage protein 2 [K21398]
* 128022696: natural resistance-associated macrophage protein 2-like [K21398]
* fig4a (127938684): polyphosphoinositide phosphatase isoform X1 [K22913; EC 3.1.3.-]
* 127969177: pleckstrin homology domain-containing family M member 1-like isoform X1 [K23282]
* 128025030: pleckstrin homology domain-containing family M member 1-like [K23282]
* ostm1 (127938887): osteopetrosis-associated transmembrane protein 1 (chloride channel 7 beta subunit) [K23863]
* 128019113: dmX-like protein 1 isoform X1 [K24155]
* rogdi (127952109): protein rogdi homolog [K24628]
* 127985783: rabconnectin-3b [K24738]
* 127957798: endosomal/lysosomal potassium channel TMEM175 [K24915]
* 128002833: endosomal/lysosomal potassium channel TMEM175-like isoform X1 [K24915]
* 127933259: nuclear receptor coactivator 7 [K25442]
* 127938814: nuclear receptor coactivator 7 [K25442]
* si:ch211-15d5.11 (127976300): nuclear receptor coactivator 7 [K25442]
* ncoa7b (127984025): nuclear receptor coactivator 7 [K25442]
* 127938903: transmembrane protein 251 isoform X1 [K26747]
* 127965007: integral membrane protein GPR155-like isoform X1 [K28455]
* gpr155b (128016191): integral membrane protein GPR155 [K28455]
* 128019590: integral membrane protein GPR155-like [K28455]

The pathway described above: Lysosome - Carassius gibelio (silver crucian carp)
KEGG pathway cgib04142
Class: Cellular Processes > Transport and catabolism
